Polypeptide chain elongation in Streptomyces griseoruber

Class: Protein biosynthesis. Proteins placed by automatic annotation (unreviewed entries).

Other members. Genes: efp (AQJ64_35970, A0A101SMU7)
